Protein ubiquitination in Bos indicus x Bos taurus

Class: Protein modification. Proteins placed by automatic annotation (unreviewed entries).

Member: non-specific serine/threonine protein kinase (EC 2.7.11.1). Genes: STK17A (A0A4W2CUH8)
  L-seryl-[protein] + ATP = O-phospho-L-seryl-[protein] + ADP + H(+) [RHEA:17989]
  L-threonyl-[protein] + ATP = O-phospho-L-threonyl-[protein] + ADP + H(+) [RHEA:46608]
Member: small monomeric GTPase (EC 3.6.5.2). Genes: RAB40C (A0A4W2H3H9), RAB40B (A0A4W2HSF4)
  GTP + H2O = GDP + phosphate + H(+) [RHEA:19669]
Member: non-specific serine/threonine protein kinase (EC 2.7.11.1). Genes: STK17A (A0A4W2CUI4), DCAF1 (A0A4W2FEE7)
  L-threonyl-[protein] + ATP = O-phospho-L-threonyl-[protein] + ADP + H(+) [RHEA:46608]
  L-seryl-[protein] + ATP = O-phospho-L-seryl-[protein] + ADP + H(+) [RHEA:17989]
Other members. Genes: ENSBIXG00000028987.1 (A0A4W2BMF9), ASB14 (A0A4W2BMN1), MYLIP (A0A4W2BN90), ENSBIXG00000008006.1 (A0A4W2BQH6), RNF125 (A0A4W2BQW3), RAD18 (A0A4W2BR48), KCTD21 (A0A4W2BS85), DDB1 (A0A4W2BSE7), ASB12 (A0A4W2BTV0), PELI3 (A0A4W2BU54), UBE4A (A0A4W2BUI8), ENSBIXG00000009558.1 (A0A4W2BV68), NEDD4L (A0A4W2BVJ5), CBL (A0A4W2BW54), CISH (A0A4W2BW71), CUL5 (A0A4W2BXB6), ENSBIXG00000010693.1 (A0A4W2BYC3), UBA7 (A0A4W2BYD2), ENSBIXG00000011631.1 (A0A4W2BYI7), FBXO9 (A0A4W2BYJ9), RNF8 (A0A4W2C007), DTX2 (A0A4W2C383), CRBN (A0A4W2C562), ENSBIXG00000028481.1 (A0A4W2C5E6), ENSBIXG00000014139.1 (A0A4W2C651), FBXO31 (A0A4W2C686), ASB2 (A0A4W2C7H1), RNF2 (A0A4W2C8X8), ENSBIXG00000015097.1 (A0A4W2C967), ENSBIXG00000014260.1 (A0A4W2C984), ANAPC5 (A0A4W2C9H3), RNF166 (A0A4W2CA16), KLHL25 (A0A4W2CAC0), PELI1 (A0A4W2CDI6), ANAPC16 (A0A4W2CDM2), HECTD1 (A0A4W2CEG1), WWP2 (A0A4W2CEJ4), ENSBIXG00000017087.1 (A0A4W2CG00), DTX4 (A0A4W2CIB3), FBXO32 (A0A4W2CIK4), KLHL20 (A0A4W2CJ58), UBR2 (A0A4W2CJG2), KLHL17 (A0A4W2CKH6), MIB2 (A0A4W2CLG0), ENSBIXG00000006704.1 (A0A4W2CN43), ENSBIXG00000001428.1 (A0A4W2CNA5), LOC113906606 (A0A4W2CNU3), MARCHF4 (A0A4W2CPY2), ENSBIXG00000019908.1 (A0A4W2CQB2), ENSBIXG00000003096.1 (A0A4W2CQD4), ENSBIXG00000003382.1 (A0A4W2CR26), ENSBIXG00000019570.1 (A0A4W2CSN6), UBE3A (A0A4W2CSP6), CUL3 (A0A4W2CSR3), TRIP12 (A0A4W2CTU3), STK17A (A0A4W2CU68), NEDD4 (A0A4W2CUR7), ITCH (A0A4W2CVC3), FBXO5 (A0A4W2CVJ7), ENSBIXG00000022037.1 (A0A4W2CXG8), RBCK1 (A0A4W2CXZ2), UHRF2 (A0A4W2CYP7), CBLC (A0A4W2D0E2), ENSBIXG00000005975.1 (A0A4W2D0U1), ENSBIXG00000004600.1 (A0A4W2D1Y3), MKRN1 (A0A4W2D3W0), RNF168 (A0A4W2D4V3), UHRF1 (A0A4W2D583), PELI2 (A0A4W2D6F0), DCAF11 (A0A4W2D6Q4), RNF20 (A0A4W2D7B7), ENSBIXG00000023672.1 (A0A4W2D7V6), UBE4B (A0A4W2D838), ASB4 (A0A4W2D9J2), ENSBIXG00000020265.1 (A0A4W2DAZ5), ASB1 (A0A4W2DCN4), ANAPC4 (A0A4W2DCZ6), ENSBIXG00000021048.1 (A0A4W2DDW8), UBR3 (A0A4W2DE72), KLHL3 (A0A4W2DGM1), CBLL1 (A0A4W2DJ11), ENSBIXG00000005654.1 (A0A4W2DK46), ENSBIXG00000028490.1 (A0A4W2DLG6), RNF40 (A0A4W2DLV0), WSB1 (A0A4W2DLW3), PRPF19 (A0A4W2DMD0), ENSBIXG00000008627.1 (A0A4W2DMP4), HERC2 (A0A4W2DMS2), SMURF1 (A0A4W2DPR0), ANAPC2 (A0A4W2DPS9), CBLB (A0A4W2DPT1), SPSB3 (A0A4W2DQT4), ASB18 (A0A4W2DT73), RING1 (A0A4W2DT81), RNF138 (A0A4W2DUP8), MIB1 (A0A4W2DUW9), ENSBIXG00000009963.1 (A0A4W2DXF6), LTN1 (A0A4W2DYS9), DTX1 (A0A4W2E046), RNF146 (A0A4W2E156), ENSBIXG00000011753.1 (A0A4W2E1L2), RNF185 (A0A4W2E2T5), ENSBIXG00000028096.1 (A0A4W2E315), ENSBIXG00000028108.1 (A0A4W2E320), CUL2 (A0A4W2E4J1), ENSBIXG00000002213.1 (A0A4W2E5B4), ENSBIXG00000014043.1 (A0A4W2E6D5), ENSBIXG00000018552.1 (A0A4W2E7C9), SIAH1 (A0A4W2E7T5), KLHL22 (A0A4W2E808), WWP1 (A0A4W2EA03), DTX3 (A0A4W2EAE3), RNF170 (A0A4W2EAG3), ENSBIXG00000020501.1 (A0A4W2ECT9), ENSBIXG00000003438.1 (A0A4W2EFP8), KLHL21 (A0A4W2EH77), ENSBIXG00000003952.1 (A0A4W2EHY4), ASB6 (A0A4W2EI45), ASB16 (A0A4W2EJG1), ENSBIXG00000016622.1 (A0A4W2EJW3), ASB8 (A0A4W2EM80), DTX3L (A0A4W2ENV7), ASB10 (A0A4W2ET61), UBA6 (A0A4W2EV55), FBXO25 (A0A4W2F2I5), DZIP3 (A0A4W2F459), SH3RF1 (A0A4W2F4P2), MARCHF11 (A0A4W2F561), SPOP (A0A4W2F8L8), SKP1 (A0A4W2FFM4), MARCHF9 (A0A4W2FIM7), CUL1 (A0A4W2FJY8), SOCS4 (A0A4W2FN23), RNF41 (A0A4W2FXH2), CHFR (A0A4W2FXJ1), SYVN1 (A0A4W2FYE4), ASB5 (A0A4W2G191), RNF114 (A0A4W2GE98), RNF152 (A0A4W2GI97), RNF5 (A0A4W2GN95), WSB2 (A0A4W2GRB5), ASB7 (A0A4W2GU33), ASB17 (A0A4W2GX76), MYCBP2 (A0A4W2H8A7), ENSBIXG00000005310.1 (A0A4W2HH63), NEURL2 (A0A4W2HW94), SOCS5 (A0A4W2IAP6), FBXO45 (A0A4W2ILU0), SPSB4 (A0A4W2IPP2)
